# Ascorbate and aldarate metabolism - Pseudomonas tensinigenes
KEGG pathway ptz00053
Organism: Pseudomonas tensinigenes (Prokaryotes > Bacteria > other Gammaproteobacteria > Pseudomonas)
Derived from the reference map by orthology, which does not show that the pathway is active here.
Class: Metabolism > Carbohydrate metabolism

UDP-GlcA/GalA biosynthesis, UDP-Glc => UDP-GlcA => UDP-GalA (module M00999, complete in this genome)
Step 1: UDP-glucose => UDP-glucuronate. UDP-glucose + H2O + 2 NAD+ <=> UDP-glucuronate + 2 NADH + 2 H+ (R00286, EC 1.1.1.22). Catalysed by UDPglucose 6-dehydrogenase: HU718_011660, HU718_015635.
Step 2: UDP-glucuronate <=> UDP-D-galacturonate (R01385, EC 5.1.3.6). Catalysed by UDP-glucuronate 4-epimerase: HU718_011655.

Further reactions
L-Gulonate <=> L-Gulono-1,4-lactone. L-Gulono-1,4-lactone + H2O <=> L-Gulonate (R02933, EC 3.1.1.17). Catalysed by gluconolactonase: HU718_015290.
L-Galactose => L-Galactono-1,4-lactone. L-Galactose + NAD+ <=> L-Galactono-1,4-lactone + NADH + H+ (R07675, EC 1.1.1.122). Catalysed by D-threo-aldose 1-dehydrogenase: HU718_018880.
D-Glucuronolactone <=> D-Glucarate. D-Glucuronolactone + NAD+ + 2 H2O <=> D-Glucarate + NADH + H+ (R02957, EC 1.2.1.3). Catalysed by aldehyde dehydrogenase (NAD+): HU718_015140, HU718_017755.
D-Glucarate <=> 5-Dehydro-4-deoxy-D-glucarate. D-Glucarate <=> 5-Dehydro-4-deoxy-D-glucarate + H2O (R02752, EC 4.2.1.40). Catalysed by glucarate dehydratase: HU718_012645, gudD (HU718_019885).
5-Dehydro-4-deoxy-D-glucarate <=> 2,5-Dioxopentanoate. 5-Dehydro-4-deoxy-D-glucarate <=> 2,5-Dioxopentanoate + H2O + CO2 (R02279, EC 4.2.1.41). Catalysed by 5-dehydro-4-deoxyglucarate dehydratase: kdgD (HU718_005245).
2,5-Dioxopentanoate <=> 2-Oxoglutarate. 2,5-Dioxopentanoate + NADP+ + H2O <=> 2-Oxoglutarate + NADPH + H+ (R00264, EC 1.2.1.26, 1.2.1.3). Catalysed by aldehyde dehydrogenase (NAD+): HU718_015140, HU718_017755; 2,5-dioxopentanoate dehydrogenase: HU718_012700, HU718_013115, HU718_017585.
D-Glucarate <=> 2-Dehydro-3-deoxy-D-glucarate. D-Glucarate <=> 2-Dehydro-3-deoxy-D-glucarate + H2O (R08056, EC 4.2.1.40). Catalysed by glucarate dehydratase: HU718_012645, gudD.
D-Galacturonate => D-Galactaro-1,5-lactone. D-Galacturonate + NAD+ <=> D-Galactaro-1,5-lactone + NADH + H+ (R10841, EC 1.1.1.203). Catalysed by uronate dehydrogenase: HU718_011170, HU718_018625.
L-Arabinonate <=> 2-Dehydro-3-deoxy-L-arabinonate. L-Arabinonate <=> 2-Dehydro-3-deoxy-L-arabinonate + H2O (R02522, EC 4.2.1.25). Catalysed by L-arabonate dehydrase: HU718_013100.
D-Galactarate <=> 5-Dehydro-4-deoxy-D-glucarate. D-Galactarate <=> 5-Dehydro-4-deoxy-D-glucarate + H2O (R05608, EC 4.2.1.42). Catalysed by galactarate dehydratase: garD (HU718_005260).

Modules complete in this genome
UDP-GlcA/GalA biosynthesis, UDP-Glc => UDP-GlcA => UDP-GalA (M00999)
